# Amino acid metabolism > degradation > gamma-aminobutyrate (GABA) > gamma-hydroxybutyrate formation > bifunctional gamma-hydroxybutyrate dehydrogenase and glyoxylate reductase

Organism: Oryza sativa ssp. indica
Source: MapMan bin assignment (PLAZA 5.0)

Genes assigned to this bin (2):
- OsR498G0101379000.01
- OsR498G0204125300.01

Identifier: 4.2.2.3.1
Parent bin: Amino acid metabolism > degradation > gamma-aminobutyrate (GABA) > gamma-hydroxybutyrate formation
